Chorismate biosynthesis in Porcincola intestinalis

Class: Metabolic intermediate biosynthesis. Proteins placed by automatic annotation (unreviewed entries).

Sub-pathway: chorismate from D-erythrose 4-phosphate and phosphoenolpyruvate
Step 1 of 7: 3-deoxy-7-phosphoheptulonate synthase (EC 2.5.1.54). Genes: FYJ35_10630 (A0A6L5X7W5)
  D-erythrose 4-phosphate + phosphoenolpyruvate + H2O = 7-phospho-2-dehydro-3-deoxy-D-arabino-heptonate + phosphate [RHEA:14717]
Step 2 of 7: 3-dehydroquinate synthase (EC 4.2.3.4). Genes: aroB (FYJ35_06965, A0A6L5X5A4)
  7-phospho-2-dehydro-3-deoxy-D-arabino-heptonate = 3-dehydroquinate + phosphate [RHEA:21968]
Step 3 of 7: 3-dehydroquinate dehydratase (EC 4.2.1.10). Genes: aroD (FYJ35_06150, A0A6L5X4R6)
  3-dehydroquinate = 3-dehydroshikimate + H2O [RHEA:21096]
Step 4 of 7: shikimate dehydrogenase (NADP(+)) (EC 1.1.1.25). Genes: aroE (FYJ35_13490, A0A6L5XAG5)
  shikimate + NADP(+) = 3-dehydroshikimate + NADPH + H(+) [RHEA:17737]
Step 4 of 7: shikimate dehydrogenase (NADP(+)) (EC 1.1.1.25); quinate/shikimate dehydrogenase [NAD(P)(+)] (EC 1.1.1.282); quinate/shikimate dehydrogenase (NAD(+)) (EC 1.1.1.24). Genes: aroE (FYJ35_06145, A0A6L5X6W8)
  shikimate + NADP(+) = 3-dehydroshikimate + NADPH + H(+) [RHEA:17737]
  L-quinate + NAD(+) = 3-dehydroquinate + NADH + H(+) [RHEA:22364]
  shikimate + NAD(+) = 3-dehydroshikimate + NADH + H(+) [RHEA:17741]
Step 5 of 7: shikimate kinase (EC 2.7.1.71). Genes: aroK (FYJ35_04255, A0A6L5X798)
  shikimate + ATP = 3-phosphoshikimate + ADP + H(+) [RHEA:13121]
Step 6 of 7: 3-phosphoshikimate 1-carboxyvinyltransferase (EC 2.5.1.19). Genes: aroA (FYJ35_07205, A0A6L5X621)
  3-phosphoshikimate + phosphoenolpyruvate = 5-O-(1-carboxyvinyl)-3-phosphoshikimate + phosphate [RHEA:21256]
Step 7 of 7: chorismate synthase (EC 4.2.3.5). Genes: aroC (FYJ35_08955, A0A6L5X433)
  5-O-(1-carboxyvinyl)-3-phosphoshikimate = chorismate + phosphate [RHEA:21020]
